7,8-dihydroneopterin triphosphate biosynthesis in Glycomyces artemisiae

Class: Cofactor biosynthesis. Proteins placed by automatic annotation (unreviewed entries).

Sub-pathway: 7,8-dihydroneopterin triphosphate from GTP
Step 1 of 1: GTP cyclohydrolase I (EC 3.5.4.16). Genes: folE (B0I28_105394, A0A2T0UL69), folE (B0I28_104177, A0A2T0UM63)
  GTP + H2O = 7,8-dihydroneopterin 3'-triphosphate + formate + H(+) [RHEA:17473]
